Pentose and glucuronate interconversions in Salmonella enterica subsp enterica serovar Agona str 01 O 05
Subsystem of AGORA2 Salmonella enterica subsp enterica serovar Agona str 01 O 05, a genome-scale metabolic model of Salmonella enterica subsp enterica serovar Agona str 01 O 05, version 2.01. It holds 28 reactions and 53 genes.

1. arabinose-5-phosphate isomerase, EC 5.3.1.13
   D-ribulose 5-phosphate(2-) <=> D-Arabinose 5-phosphate  (cytosol)
   Genes: SA01_RS11135 or (SA01_RS08010 or SA01_RS28740)
   MetaNetX MNXR300

2. altronate hydrolase, EC 4.2.1.7
   D-Altronate => 2-Dehydro-3-deoxy-D-gluconate + Water  (cytosol)
   Genes: SA01_RS09645
   MetaNetX MNXR686

3. 2-dehydro-3-deoxygluconokinase, EC 2.7.1.178, 2.7.1.45
   2-Dehydro-3-deoxy-D-gluconate + ATP => 2-Dehydro-3-deoxy-D-gluconate 6-phosphate + ADP + proton  (cytosol)
   Genes: SA01_RS10675

4. 2-deoxy-D-gluconate 3-dehydrogenase
   2-Dehydro-3-deoxy-D-gluconate + Nicotinamide adenine dinucleotide <=> 2,5-Diketo-3-deoxy-D-gluconate + proton + Nicotinamide adenine dinucleotide - reduced  (cytosol)
   Genes: WP_000602491.1 or SA01_RS08005

5. L-arabinose isomerase, EC 5.3.1.4
   L-arabinose <=> L-Ribulose  (cytosol)
   Genes: (SA01_RS08710 or WP_000151705.1) or (SA01_RS15015 or SA01_RS20380 or SA01_RS21360 or SA01_RS20485 or WP_001170625.1)
   MetaNetX MNXR5440

6. 2-deoxy-D-gluconate 3-dehydrogenase
   2-Deoxy-D-gluconate + Nicotinamide adenine dinucleotide <=> 3-Dehydro-2-deoxy-D-gluconate + proton + Nicotinamide adenine dinucleotide - reduced  (cytosol)
   Genes: SA01_RS08005 or WP_000602491.1

7. D ribose aldose ketose isomerase
   D-ribose <=> D-ribulose  (cytosol)
   Genes: SA01_RS17200
   MetaNetX MNXR71594

8. L-Galactono-1,4-lactone:oxygen 3-oxidoreductase
   L-Galactono-1,4-lactone + O2 <=> L-ascorbate + Hydrogen peroxide + proton  (cytosol)
   Genes: WP_000853982.1

9. D-Gluconate:NAD+ 5-oxidoreductase
   D-gluconate + Nicotinamide adenine dinucleotide <=> 5-Dehydro-D-gluconate + proton + Nicotinamide adenine dinucleotide - reduced  (cytosol)
   Genes: WP_000998688.1 or WP_000125688.1

10. D-Galactono-1,4-lactone hydroxyacylhydrolase
   gamma-D-Galactonolactone + Water <=> D-Galactonate + proton  (cytosol)
   Genes: WP_000560527.1

11. ATP:D-galacturonate 1-phosphotransferase
   ATP + D-Galacturonate <=> ADP + D-Galacturonate 1-phosphate  (cytosol)
   Genes: WP_000132082.1

12. glucuronate isomerase (D-glucuronate), EC 5.3.1.12
   D-glucuronate <=> D-Fructuronate  (cytosol)
   Genes: WP_000190182.1 or SA01_RS23785
   MetaNetX MNXR2849

13. Mannonate oxidoreductase, EC 1.1.1.57
   D-Mannonate + Nicotinamide adenine dinucleotide <=> D-Fructuronate + proton + Nicotinamide adenine dinucleotide - reduced  (cytosol)
   Genes: (SA01_RS18295 or SA01_RS23780 or WP_001181241.1 or SA01_RS08320) or (WP_000437132.1 or WP_000379532.1)
   MetaNetX MNXR3421

14. glucuronate isomerase (D-galacturonate), EC 5.3.1.12
   D-Galacturonate <=> D-Tagaturonate  (cytosol)
   Genes: SA01_RS23785 or WP_000190182.1
   MetaNetX MNXR84894

15. 3-keto-L-gulonate 6-phosphate decarboxylase, EC 4.1.1.85
   3-keto-L-gulonate-6-phosphate + proton => Carbon dioxide + L-Xylulose 5-phosphate  (cytosol)
   Genes: SA01_RS26195
   MetaNetX MNXR3177

16. L-ribulose-5-phosphate 3-epimerase, EC 5.1.3.22, 5.-.-.-
   L-Ribulose 5-phosphate <=> L-Xylulose 5-phosphate  (cytosol)
   Genes: SA01_RS26190 or (WP_000555579.1 or SA01_RS26580)
   MetaNetX MNXR5347

17. lacaldehyde reductase (R-propane-1,2-diol forming), EC 1.1.1.77
   proton + (R)-lactaldehyde + Nicotinamide adenine dinucleotide - reduced <=> (R)-propane-1,2-diol + Nicotinamide adenine dinucleotide  (cytosol)
   Genes: WP_000009261.1 or SA01_RS07790 or WP_000013562.1
   MetaNetX MNXR30684

18. Lacaldehyde reductase (R-propane-1,2-diol forming), NADPH, EC 1.1.1.21
   proton + (R)-lactaldehyde + Nicotinamide adenine dinucleotide phosphate - reduced <=> (R)-propane-1,2-diol + Nicotinamide adenine dinucleotide phosphate  (cytosol)
   Genes: SA01_RS20645
   MetaNetX MNXR15079

19. D-mannonate hydrolyase, EC 4.2.1.8
   D-Mannonate => 2-Dehydro-3-deoxy-D-gluconate + Water  (cytosol)
   Genes: WP_000815487.1 or SA01_RS23775
   MetaNetX MNXR3617

20. ATP:D-ribulose-5-phosphate 1-phosphotransferase, EC 2.7.1.19
   ATP + D-ribulose 5-phosphate(2-) <=> ADP + proton + D-Ribulose 1,5-bisphosphate  (cytosol)
   Genes: WP_001274690.1 or SA01_RS23295
   MetaNetX MNXR8268

21. L-ribulose-phosphate 4-epimerase, EC 5.1.3.4
   L-Ribulose 5-phosphate <=> D-xylulose 5-phosphate(2-)  (cytosol)
   Genes: WP_000893168.1 or WP_000888680.1 or SA01_RS08705
   MetaNetX MNXR4588

22. Rhamnulokinase, EC 2.7.1.5
   ATP + L-xylulose <=> ADP + proton + L-Xylulose 1-phosphate  (cytosol)
   Genes: SA01_RS21240 or WP_000143953.1
   MetaNetX MNXR73818

23. UDP galactose:undecaprenyl-phosphate galactose phosphotransferase
   Undecaprenyl phosphate + UDP-D-galactose(2-) <=> alpha-D-Galactosyl-diphosphoundecaprenol + UMP  (cytosol)
   Genes: SA01_RS20495

24. UDP-glucose 4,6-hydro-lyase (UDP-4-dehydro-6-deoxy-D-glucose-forming)
   UDPglucose <=> Water + UDP-4-dehydro-6-deoxy-D-glucose  (cytosol)
   Genes: SA01_RS23775 or WP_000815487.1

25. UDPglucoseNAD+ oxidoreductase, EC 1.1.1.22
   Water + 2 Nicotinamide adenine dinucleotide + UDPglucose <=> 3 proton + 2 Nicotinamide adenine dinucleotide - reduced + UDP-D-glucuronate  (cytosol)
   Genes: WP_000704825.1 or SA01_RS20505
   MetaNetX MNXR70030

26. xylose isomerase, EC 5.3.1.5
   aldehydo-D-xylose <=> D-xylulose  (cytosol)
   Genes: (WP_001149561.1 or SA01_RS21710) or (WP_000790027.1 or SA01_RS14755)
   MetaNetX MNXR93714

27. 3-Dehydro-L-gulonate:NAD+ 2-oxidoreductase, EC 1.1.1.130
   3-dehydro-L-gulonate + Nicotinamide adenine dinucleotide phosphate <=> (4R,5S)-4,5,6-trihydroxy-2,3-dioxohexanoate + proton + Nicotinamide adenine dinucleotide phosphate - reduced  (cytosol)
   Genes: SA01_RS21745 or SA01_RS21745
   MetaNetX MNXR5409

28. 2,3 dioxo-L-gulonate reductase, EC 1.1.1.-
   (4R,5S)-4,5,6-trihydroxy-2,3-dioxohexanoate + proton + Nicotinamide adenine dinucleotide - reduced => 3-dehydro-L-gulonate + Nicotinamide adenine dinucleotide  (cytosol)
   Genes: SA01_RS21745 or SA01_RS21745
   MetaNetX MNXR1722

Genes: SA01_RS21745, SA01_RS11135, SA01_RS08010, SA01_RS28740, SA01_RS09645, SA01_RS08710, WP_000151705.1, SA01_RS15015, SA01_RS20380, SA01_RS21360, SA01_RS20485, WP_001170625.1, SA01_RS10675, WP_000602491.1, SA01_RS08005, SA01_RS17200, WP_000853982.1, WP_000998688.1, WP_000125688.1, WP_000560527.1, WP_000132082.1, WP_000190182.1, SA01_RS23785, SA01_RS26195, WP_000009261.1, SA01_RS07790, WP_000013562.1, SA01_RS20645, SA01_RS18295, SA01_RS23780, WP_001181241.1, SA01_RS08320, WP_000437132.1, WP_000379532.1, WP_000815487.1, SA01_RS23775, WP_001274690.1, SA01_RS23295, SA01_RS26190, WP_000555579.1, SA01_RS26580, WP_000893168.1, WP_000888680.1, SA01_RS08705, SA01_RS21240, WP_000143953.1, SA01_RS20495, WP_000704825.1, SA01_RS20505, WP_001149561.1, SA01_RS21710, WP_000790027.1, SA01_RS14755